phaeogem Chordaria linearis: TCA cycle VIII (Chlamydia)
Organism: Chordaria linearis
6 reactions and 23 genes.

reaction | equation | compartment | EC | gene rule | PMID
2OXOGLUTARATEDEH-RXN: 2-oxoglutarate dehydrogenase complex | 2-oxoglutarate + coenzyme A + NAD+ => succinyl-CoA + CO2 + NADH | cytosol | - | C_linearis_contig56_12592_1 | -
SUCCCOASYN-RXN: Succinate:CoA ligase (ADP-forming) | succinate + coenzyme A + ATP <=> ADP + phosphate + succinyl-CoA | cytosol | - | (C_linearis_contig46_10997_1) or (C_linearis_contig23_6025_1) | -
ASPAMINOTRANS-RXN: L-Aspartate:2-oxoglutarate aminotransferase | L-aspartate + 2-oxoglutarate <=> oxaloacetate + L-glutamate | cytosol | - | (C_linearis_contig60_13254_1) or (C_linearis_contig64_13732_1) or (C_linearis_contig9_16485_1) or (C_linearis_contig116_1676_1) | -
MALATE-DEH-RXN: (S)-malate:NAD+ oxidoreductase | (S)-malate + NAD+ <=> oxaloacetate + NADH + H+ | cytosol | - | (C_linearis_contig41_10354_1 and C_linearis_contig82_16009_1) or (C_linearis_contig23_5840_1) or (C_linearis_contig24_6061_1) or (C_linearis_contig64_13756_1) or (C_linearis_contig41_10354_1) or (C_linearis_contig82_16009_1) or (C_linearis_contig82_16008_1) | -
FUMHYDR-RXN: (S)-Malate hydro-lyase | (S)-malate <=> fumarate + H2O | cytosol | - | (C_linearis_contig28_6999_1) or (C_linearis_contig36_9153_1) or (C_linearis_contig60_13252_1) or (C_linearis_contig58_12742_1) or (C_linearis_contig58_12743_1) or (C_linearis_contig58_12743_1 and C_linearis_contig58_12742_1) | -
RXN-14971 | an electron-transfer quinone + succinate <=> an electron-transfer quinol + fumarate | cytosol | - | (C_linearis_contig86_16190_1) or (C_linearis_contig1_238_1) or (C_linearis_contig68_14155_1) or (C_linearis_contig74_15039_1) or (C_linearis_contig11_1318_1) | -

Genes: C_linearis_contig56_12592_1, C_linearis_contig60_13254_1, C_linearis_contig64_13732_1, C_linearis_contig9_16485_1, C_linearis_contig116_1676_1, C_linearis_contig28_6999_1, C_linearis_contig36_9153_1, C_linearis_contig60_13252_1, C_linearis_contig58_12742_1, C_linearis_contig58_12743_1, C_linearis_contig41_10354_1, C_linearis_contig82_16009_1, C_linearis_contig23_5840_1, C_linearis_contig24_6061_1, C_linearis_contig64_13756_1, C_linearis_contig82_16008_1, C_linearis_contig86_16190_1, C_linearis_contig1_238_1, C_linearis_contig68_14155_1, C_linearis_contig74_15039_1, C_linearis_contig11_1318_1, C_linearis_contig46_10997_1, C_linearis_contig23_6025_1